Organism: Vicia faba var. faba

Inferred computationally, by protein orthology, from the curated rice pathway; names of forms and residue numbers follow that pathway's proteins.

Steps, following the curated links (steps without a link are placed after those that make their inputs):

Step 1: Conversion of InsP3 into InsP4
Reaction: I(3,4,6)P3 + ATP → I(3,4,5,6)P4 + ADP
Location: cytosol
Catalysed by: ITPK, inositol-1,3,4-trisphosphate 5-kinase activity (EC 2.7.1.159)
Where:
  I(3,4,6)P3 = 1D-myo-inositol 3,4,6-trisphosphate
  I(3,4,5,6)P4 = 1D-myo-inositol 3,4,5,6-tetrakisphosphate(8-)
  ITPK = any of Homologues of ITPK1, Homologues of ITPK5, Vfaba.Hedin2.R1.2g071920
  Homologues of ITPK1 = any of Vfaba.Hedin2.R1.3g150280, Vfaba.Hedin2.R1.1g291720
  Homologues of ITPK5 = any of Vfaba.Hedin2.R1.4g094520, Vfaba.Hedin2.R1.4g156560
Followed by: step 2

Step 2: Conversion of InsP4 into InsP5
Reaction: I(3,4,5,6)P4 + ATP → I(1,3,4,5,6)P5 + ADP
Location: cytosol
Catalysed by: ITPK, inositol-3,4,5,6-tetrakisphosphate 1-kinase activity (EC 2.7.1.134)
Where:
  I(1,3,4,5,6)P5 = myo-inositol 1,3,4,5,6-pentakisphosphate(10-)

Step 3: Conversion of Glu-6P into Inositol-3P
Reaction: Glc6P → I3P
Location: cytosol
Catalysed by: Homologues of MIPS1, inositol-3-phosphate synthase activity (EC 5.5.1.4)
Where:
  Glc6P = D-glucopyranose 6-phosphate
  I3P = 1D-myo-inositol 3-phosphate
  Homologues of MIPS1 = any of Vfaba.Hedin2.R1.6g149240, Vfaba.Hedin2.R1.2g118760

Step 4: Conversion of Inositol-3P into Myo-Inositol
Reaction: I3P + H2O → Ins + Pi
Location: cytosol
Catalysed by: Vfaba.Hedin2.R1.Ung108000, inositol monophosphate 1-phosphatase activity (EC 3.1.3.25)
Where:
  Ins = myo-inositol

Genes (8): Vfaba.Hedin2.R1.1g291720, Vfaba.Hedin2.R1.2g071920, Vfaba.Hedin2.R1.2g118760, Vfaba.Hedin2.R1.3g150280, Vfaba.Hedin2.R1.4g094520, Vfaba.Hedin2.R1.4g156560, Vfaba.Hedin2.R1.6g149240, Vfaba.Hedin2.R1.Ung108000

Pathway: Phytic acid biosynthesis (lipid-independent)
Plant Reactome R-VFA-1119434; GO: obsolete myo-inositol hexakisphosphate biosynthetic process, lipid-independent (GO:0033548)

Parent pathway: Phytic acid biosynthesis